One subsystem of Gut microbiome atlas model msp_0306, a genome-scale metabolic model of Firmicutes bacterium CAG:176 (metagenomic species pangenome msp_0306): 21 reactions.
The model file names no subsystems; reactions are grouped by the subsystem or pathway that their identifiers have in BiGG, VMH, KEGG or MetaCyc, so a group may be only a fragment of its pathway.

1. ATP:L-aspartate 4-phosphotransferase, EC 2.7.2.4
   ATP + L-Aspartate + H+ ⇌ ADP + 4-Phospho-L-aspartate  (cytosol)

2. L-Aspartate-4-semialdehyde:NADP+ oxidoreductase (phosphorylating), EC 1.2.1.11
   NADP + Phosphate + L-Aspartate4-semialdehyde ⇌ NADPH + 4-Phospho-L-aspartate  (cytosol)

3. L-O-Phosphoserine phosphohydrolase, EC 3.1.3.3
   H2O + phosphoserine → Phosphate + L-Serine + H+  (cytosol)

4. L-serine ammonia-lyase, EC 4.2.1.13, 4.3.1.15, 4.3.1.17, 4.3.1.19
   L-Serine → NH3 + Pyruvate  (cytosol)

5. 5,10-Methylenetetrahydrofolate:glycine hydroxymethyltransferase, EC 2.1.2.1
   H2O + Glycine + 5-10-Methylenetetrahydrofolate ⇌ L-Serine + Tetrahydrofolate  (cytosol)

6. L-Serine hydro-lyase (adding indoleglycerol-phosphate), EC 4.2.1.20
   L-Serine + Indoleglycerol phosphate → H2O + L-Tryptophan + Glyceraldehyde3-phosphate  (cytosol)

7. L-Cystathionine Lysteine-lyase (deaminating), EC 4.4.1.1
   H2O + Cystathionine ⇌ NH3 + L-Cysteine + 2-Oxobutyrate  (cytosol)

8. D-Glycerate:NADP+ 2-oxidoreductase, EC 1.1.1.26, 1.1.1.29, 1.1.1.81
   NADH + H+ + Hydroxypyruvate → NAD + Glycerate  (cytosol)

9. D-Glycerate:NADP+ 2-oxidoreductase, EC 1.1.1.79, 1.1.1.81
   NADPH + H+ + Hydroxypyruvate → NADP + Glycerate  (cytosol)

10. L-Homoserine:NAD+ oxidoreductase, EC 1.1.1.3
   NADH + H+ + L-Aspartate4-semialdehyde → NAD + L-Homoserine  (cytosol)

11. ATP:L-homoserine O-phosphotransferase, EC 2.7.1.39
   ATP + L-Homoserine → ADP + O-Phospho-L-homoserine  (cytosol)

12. O-Phospho-L-homoserine phospho-lyase (adding water), EC 4.2.3.1, 4.2.99.2
   H2O + O-Phospho-L-homoserine → Phosphate + H+ + L-Threonine  (cytosol)

13. L-threonine ammonia-lyase, EC 4.3.1.19
   L-Threonine → NH3 + 2-Oxobutyrate  (cytosol)

14. L-Homoserine:NADP+ oxidoreductase, EC 1.1.1.3
   NADPH + H+ + L-Aspartate4-semialdehyde → NADP + L-Homoserine  (cytosol)

15. L-Allothreonine acetaldehyde-lyase, EC 4.1.2.5
   L-Allothreonine → Glycine + Acetaldehyde  (cytosol)

16. Glycine:2-oxoglutarate aminotransferase, EC 2.6.1.4
   2-Oxoglutarate + Glycine ⇌ L-Glutamate + Glyoxalate  (cytosol)

17. 3-Phosphoserine:2-oxoglutarate aminotransferase, EC 2.6.1.52
   2-Oxoglutarate + phosphoserine ⇌ L-Glutamate + 3-Phosphonooxypyruvate  (cytosol)

18. L-2,4-diaminobutyrate:2-oxoglutarate 4-aminotransferase, EC 2.6.1.76
   L-Glutamate + L-Aspartate4-semialdehyde ⇌ 2-Oxoglutarate + L-2,4-Diaminobutyrate  (cytosol)

19. L-2,4-diaminobutanoate carboxy-lyase, EC 4.1.1.86
   H+ + L-2,4-Diaminobutyrate → CO2 + 1,3-Propanediamine  (cytosol)

20. 3-Phospho-D-glycerate:NAD+ 2-oxidoreductase, EC 1.1.1.95
   NADH + H+ + 3-Phosphonooxypyruvate → NAD + 3-Phosphoglycerate  (cytosol)

21. L-Threonine acetaldehyde-lyase, EC 4.1.2.5
   Glycine + Acetaldehyde → L-Threonine  (cytosol)

Subsystem: Glycine, serine and threonine metabolism